Organism: Methylocapsa palsarum. Proteins placed by automatic annotation (unreviewed entries).

Member: preQ1 synthase (EC 1.7.1.13). Genes: queF (SAMN05444581_10581, A0A1I3Y9I8)
  7-aminomethyl-7-carbaguanine + 2 NADP(+) = 7-cyano-7-carbaguanine + 2 NADPH + 3 H(+) [RHEA:13409]
Member: tRNA-guanosine(34) preQ1 transglycosylase (EC 2.4.2.29). Genes: tgt (SAMN05444581_11852, A0A1I4C6X6)
  7-aminomethyl-7-carbaguanine + guanosine(34) in tRNA = 7-aminomethyl-7-carbaguanosine(34) in tRNA + guanine [RHEA:24104]
Member: S-adenosylmethionine:tRNA ribosyltransferase-isomerase (EC 2.4.99.17). Genes: queA (SAMN05444581_11853, A0A1I4C4U8)
  7-aminomethyl-7-carbaguanosine(34) in tRNA + S-adenosyl-L-methionine = epoxyqueuosine(34) in tRNA + adenine + L-methionine + 2 H(+) [RHEA:32155]

Pathway: tRNA-queuosine biosynthesis (trna modification) in Methylocapsa palsarum.
